Organism: Caldibacillus thermoamylovorans. Proteins placed by automatic annotation (unreviewed entries).

Member: beta-ketoacyl-[acyl-carrier-protein] synthase III (EC 2.3.1.180); branched-chain beta-ketoacyl-[acyl-carrier-protein] synthase (EC 2.3.1.300). Genes: fabH (BT1A1_1234, A0A090ISJ9)
  malonyl-[ACP] + acetyl-CoA + H(+) = 3-oxobutanoyl-[ACP] + CO2 + CoA [RHEA:12080]
  2-methylpropanoyl-CoA + malonyl-[ACP] + H(+) = 4-methyl-3-oxopentanoyl-[ACP] + CO2 + CoA [RHEA:42268]
  butanoyl-CoA + malonyl-[ACP] + H(+) = 3-oxohexanoyl-[ACP] + CO2 + CoA [RHEA:42248]
  hexanoyl-CoA + malonyl-[ACP] + H(+) = 3-oxooctanoyl-[ACP] + CO2 + CoA [RHEA:42256]
  3-methylbutanoyl-CoA + malonyl-[ACP] + H(+) = 5-methyl-3-oxohexanoyl-[ACP] + CO2 + CoA [RHEA:42272]
  propanoyl-CoA + malonyl-[ACP] + H(+) = 3-oxopentanoyl-[ACP] + CO2 + CoA [RHEA:42244]
  (2S)-2-methylbutanoyl-CoA + malonyl-[ACP] + H(+) = (4S)-4-methyl-3-oxohexanoyl-[ACP] + CO2 + CoA [RHEA:42276]
  heptanoyl-CoA + malonyl-[ACP] + H(+) = 3-oxononanoyl-[ACP] + CO2 + CoA [RHEA:42260]
  pentanoyl-CoA + malonyl-[ACP] + H(+) = 3-oxoheptanoyl-[ACP] + CO2 + CoA [RHEA:42252]
Member: 3-oxoacyl-[acyl-carrier-protein] reductase (EC 1.1.1.100). Genes: fabG3 (BT1A1_1531, A0A090J0L6)
  a (3R)-hydroxyacyl-[ACP] + NADP(+) = a 3-oxoacyl-[ACP] + NADPH + H(+) [RHEA:17397]
Member: beta-ketoacyl-[acyl-carrier-protein] synthase I (EC 2.3.1.41); beta-ketoacyl-[acyl-carrier-protein] synthase II (EC 2.3.1.179). Genes: fabF (BT1A1_1235, A0A090ITP2)
  a fatty acyl-[ACP] + malonyl-[ACP] + H(+) = a 3-oxoacyl-[ACP] + holo-[ACP] + CO2 [RHEA:22836]
  (9Z)-hexadecenoyl-[ACP] + malonyl-[ACP] + H(+) = 3-oxo-(11Z)-octadecenoyl-[ACP] + holo-[ACP] + CO2 [RHEA:55040]
Other members. Genes: acpP (BT1A1_1532, A0A090ITJ5), BT1A1_2172 (A0A090J028)

Pathway: fatty acid biosynthesis (lipid metabolism) in Caldibacillus thermoamylovorans.
